Entner-Doudoroff pathway in Saccharomonospora azurea NA-128

Class: Carbohydrate metabolism. Proteins placed by automatic annotation (unreviewed entries).

Member: phosphogluconate dehydratase (EC 4.2.1.12). Genes: edd (SacazDRAFT_01488, H8G820)
  6-phospho-D-gluconate = 2-dehydro-3-deoxy-6-phospho-D-gluconate + H2O [RHEA:17277]
